Organism: Abyssibacter profundi. Proteins placed by automatic annotation (unreviewed entries).

Sub-pathway: N-formimidoyl-L-glutamate from L-histidine
Step 1 of 3: histidine ammonia-lyase (EC 4.3.1.3). Genes: hutH (DEH80_13650, A0A383XRL0)
  L-histidine = trans-urocanate + NH4(+) [RHEA:21232]
Step 2 of 3: urocanate hydratase (EC 4.2.1.49). Genes: hutU (DEH80_13660, A0A383XRL2)
  4-imidazolone-5-propanoate = trans-urocanate + H2O [RHEA:13101]
Step 3 of 3: imidazolonepropionase (EC 3.5.2.7). Genes: hutI (DEH80_13645, A0A383XRK9)
  4-imidazolone-5-propanoate + H2O = N-formimidoyl-L-glutamate [RHEA:23660]

Pathway: L-histidine degradation into L-glutamate (amino-acid degradation) in Abyssibacter profundi.
